1-deoxy-D-xylulose 5-phosphate biosynthesis in Derxia gummosa DSM 723

Class: Metabolic intermediate biosynthesis. Proteins placed by automatic annotation (unreviewed entries).

Sub-pathway: 1-deoxy-D-xylulose 5-phosphate from D-glyceraldehyde 3-phosphate and pyruvate
Step 1 of 1: 1-deoxy-D-xylulose-5-phosphate synthase (EC 2.2.1.7). Genes: dxs (A0A8B6X1M5)
  D-glyceraldehyde 3-phosphate + pyruvate + H(+) = 1-deoxy-D-xylulose 5-phosphate + CO2 [RHEA:12605]
